Fatty acid biosynthesis in Strawberry lethal yellows phytoplasma (CPA) str. NZSb11

Class: Lipid metabolism. Proteins placed by automatic annotation (unreviewed entries).

Other members. Genes: acpP (SLY_0792, R4RXS3)
